A KEGG organism pathway
Organism: Acidihalobacter prosperus (Prokaryotes > Bacteria > other Gammaproteobacteria > Acidihalobacter)
Genes are placed on KEGG's reference pathway by orthology. The organism may not use every step.

Reaction sequence 1 (genes listed for only part of it)
Step 1: Acetyl-CoA + Oxaloacetate <=> Citrate. Citrate + CoA <=> Acetyl-CoA + H2O + Oxaloacetate (R00351, EC 2.3.3.1). Catalysed by citrate synthase: BI364_10865.
Step 2: Citrate <=> cis-Aconitate. Citrate <=> cis-Aconitate + H2O (R01325, EC 4.2.1.3). Catalysed by aconitate hydratase: BI364_09185.
Step 3: cis-Aconitate <=> Isocitrate. Isocitrate <=> cis-Aconitate + H2O (R01900, EC 4.2.1.3). Catalysed by aconitate hydratase: BI364_09185.
Step 4: Isocitrate => Glyoxylate. Reaction R00479. No gene is listed for this step.
Step 5: Acetyl-CoA + Glyoxylate => (S)-Malate. Reaction R00472 or R00473 then R10612. No gene is listed for this step.
Step 6: (S)-Malate <=> Oxaloacetate. (S)-Malate + NAD+ <=> Oxaloacetate + NADH + H+ (R00342, EC 1.1.1.37). Catalysed by malate dehydrogenase: BI364_06555.

Further reactions
- Acetyl-CoA => Acetoacetyl-CoA. 2 Acetyl-CoA <=> CoA + Acetoacetyl-CoA (R00238, EC 2.3.1.9). Catalysed by acetyl-CoA C-acetyltransferase: BI364_06195.
- D-Ribulose 1,5-bisphosphate => 2-Phosphoglycolate + 3-Phospho-D-glycerate. D-Ribulose 1,5-bisphosphate + Oxygen <=> 3-Phospho-D-glycerate + 2-Phosphoglycolate (R03140, EC 4.1.1.39). Catalysed by ribulose-bisphosphate carboxylase large chain: BI364_04955, BI364_01505; ribulose-bisphosphate carboxylase small chain: BI364_01510.
- 2-Phosphoglycolate => Glycolate. 2-Phosphoglycolate + H2O <=> Glycolate + Orthophosphate (R01334, EC 3.1.3.18). Catalysed by phosphoglycolate phosphatase: BI364_08455, BI364_01635.
- Glycolate + Oxygen <=> Glyoxylate + Hydrogen peroxide (R00475, EC 1.1.3.15). Catalysed by glycolate dehydrogenase FAD-linked subunit: BI364_16750; glycolate dehydrogenase FAD-binding subunit: BI364_16745; glycolate dehydrogenase iron-sulfur subunit: BI364_16740, BI364_01680.
- Glyoxylate + L-Glutamate => 2-Oxoglutarate + Glycine. Glycine + 2-Oxoglutarate <=> Glyoxylate + L-Glutamate (R00372, EC 2.6.1.44). Catalysed by alanine-glyoxylate transaminase / serine-glyoxylate transaminase / serine-pyruvate transaminase: BI364_10600.
- Glyoxylate => Glycine. L-Alanine + Glyoxylate <=> Pyruvate + Glycine (R00369, EC 2.6.1.44). Catalysed by alanine-glyoxylate transaminase / serine-glyoxylate transaminase / serine-pyruvate transaminase: BI364_10600.
- Glycine => L-Serine. 5,10-Methylenetetrahydrofolate + Glycine + H2O <=> Tetrahydrofolate + L-Serine (R00945, EC 2.1.2.1). Catalysed by glycine hydroxymethyltransferase: glyA (BI364_04135).
- L-Serine + Glyoxylate <=> Hydroxypyruvate + Glycine (R00588, EC 2.6.1.45). Catalysed by alanine-glyoxylate transaminase / serine-glyoxylate transaminase / serine-pyruvate transaminase: BI364_10600.
- Hydroxypyruvate => D-Glycerate. D-Glycerate + NAD+ <=> Hydroxypyruvate + NADH + H+ (R01388, EC 1.1.1.29). Catalysed by glycerate dehydrogenase: BI364_09195.
- Glycine => Ammonia. Glycine + Tetrahydrofolate + NAD+ <=> 5,10-Methylenetetrahydrofolate + Ammonia + CO2 + NADH + H+ (R01221, EC 1.4.1.27). Catalysed by glycine cleavage system P protein (glycine dehydrogenase) subunit 1: BI364_03285; glycine cleavage system P protein (glycine dehydrogenase) subunit 2: BI364_03295; dihydrolipoyl dehydrogenase: BI364_00215, BI364_03900, BI364_12150; glycine cleavage system T protein (aminomethyltransferase): gcvT (BI364_03275); glycine cleavage system H protein: BI364_08710, BI364_13775, BI364_13785, BI364_03280.
- Formate <=> CO2. Formate + NAD+ <=> H+ + CO2 + NADH (R00519, EC 1.17.1.9). Catalysed by formate dehydrogenase major subunit: BI364_00825.
- Glycolate => Glyoxylate. Glycolate + Acceptor <=> Glyoxylate + Reduced acceptor (R00476, EC 1.1.99.14). Catalysed by glycolate dehydrogenase FAD-linked subunit: BI364_16750; glycolate dehydrogenase FAD-binding subunit: BI364_16745; glycolate dehydrogenase iron-sulfur subunit: BI364_16740, BI364_01680.
- Glycolate <=> Glyoxylate. Glycolate + NAD+ <=> Glyoxylate + NADH + H+ (R00717, EC 1.1.1.29). Catalysed by glycerate dehydrogenase: BI364_09195.
- L-Glutamate => L-Glutamine. ATP + L-Glutamate + Ammonia <=> ADP + Orthophosphate + L-Glutamine (R00253, EC 6.3.1.2). Catalysed by glutamine synthetase: BI364_16140, BI364_04900, BI364_04910.
- D-Glycerate => 2-Phospho-D-glycerate. D-Glycerate + ATP <=> 2-Phospho-D-glycerate + ADP (R08572, EC 2.7.1.165). Catalysed by glycerate 2-kinase: BI364_05485.
- Acetate => Acetyl-CoA. ATP + Acetate + CoA <=> AMP + Diphosphate + Acetyl-CoA (R00235, EC 6.2.1.1). Catalysed by acetyl-CoA synthetase: BI364_06695.
- (R,R)-Tartaric acid <=> Oxaloacetate. (R,R)-Tartaric acid <=> Oxaloacetate + H2O (R00339, EC 4.2.1.32). Catalysed by L(+)-tartrate dehydratase beta subunit: BI364_08735.
- N-Formylderivatives => Formate. Formamide + H2O <=> Formate + Ammonia (R00524, EC 3.5.1.49). Catalysed by formamidase: BI364_04560.

The pathway described above: Glyoxylate and dicarboxylate metabolism - Acidihalobacter prosperus
KEGG pathway aprs00630
Class: Metabolism > Carbohydrate metabolism

Modules complete in this genome
- Glycine cleavage system (M00621)
